# Fructose and mannose metabolism - Candidatus Southlakia epibionticum
KEGG pathway sepb00051
Organism: Candidatus Southlakia epibionticum (Prokaryotes > Bacteria > Bacteria incertae sedis > Southlakia)
Projected from a reference pathway through KEGG orthologs, so not all of it need apply to this organism.
Only part of this genome's gene assignments is listed here.
Class: Metabolism > Carbohydrate metabolism

Reactions:
D-Fructose 6-phosphate <=> D-Mannose 6-phosphate. D-Mannose 6-phosphate <=> D-Fructose 6-phosphate (R00772, EC 5.3.1.8). Catalysed by glucose/mannose-6-phosphate isomerase: SEML1_0052.
D-Glyceraldehyde 3-phosphate <=> Glycerone phosphate (R01015, EC 5.3.1.1). Catalysed by triosephosphate isomerase (TIM): SEML1_0670.
D-Allose 6-phosphate <=> D-Allulose 6-phosphate (R09030, EC 5.3.1.6). Catalysed by ribose 5-phosphate isomerase B: SEML1_0552.
